Disease: overhydrated hereditary stomatocytosis
Species: Mus musculus
Database: Rat Genome Database disease ontology annotations
Description: A macrocytic anemia characterized by macrocytic hemolytic anemia and monovalent cation leak from red blood cells that has material basis in heterozygous mutation in the RHAG gene on chromosome 6p12.3.
Identifier: DOID:0111562
Synonyms: OHS; OHST; potassium-sodium disorder of erythrocyte; Stomatocytosis I
Parent terms: is a autosomal dominant disease; is a macrocytic anemia; is a congenital hemolytic anemia; is a inherited metabolic disorder; is a Acid-Base Imbalance
Evidence codes: ISO sequence orthology

Genes annotated directly (1):
- Rhag (Rh associated glycoprotein): ISO from CTD; ISO from OMIM; ISO from ClinVar PMID:10467273
